# Staphylococcus aureus R46

Carbohydrate-active enzymes of this genome, by CAZy family (locus or protein name [GenBank protein]).
Taxonomy ID: 1280
Lineage: cellular organisms; Bacteria; Bacillati; Bacillota; Bacilli; Caryophanales; Staphylococcaceae; Staphylococcus
Glycoside Hydrolases (GH) in 13 proteins; GlycosylTransferases (GT) in 22 proteins; Polysaccharide Lyases (PL) in 1 proteins; Carbohydrate Esterases (CE) in 2 proteins; Carbohydrate-Binding Modules (CBM) in 6 proteins

GH1 (1): E1951_11425 (LacG) [QCT66201.1]
GH13 (2): E1951_08015 [QCT65589.1]; E1951_02040 (TreC) [QCT64489.1]
GH32 (1): E1951_10585 [QCT66053.1]
GH73 (4): E1951_12050 [QCT66907.1]; E1951_09410 [QCT65849.1]; E1951_13980 [QCT66663.1]; E1951_05280 [QCT65073.1]
GH170 (1): E1951_00605 [QCT66817.1]
GHnc (4): E1951_10920 (SceD) [QCT66111.1]; E1951_04490 [QCT64928.1]; E1951_07655 [QCT65519.1]; E1951_13545 (IsaA) [QCT66581.1]
GT2 (5): E1951_14090 (PgaC) [QCT66683.1]; E1951_13515 [QCT66576.1]; E1951_03390 [QCT64728.1]; E1951_03045 [QCT64664.1]; E1951_00940 [QCT64294.1]
GT4 (8): E1951_02600 [QCT64585.1]; E1951_05185 [QCT65054.1]; E1951_07405 (BshA) [QCT65473.1]; E1951_02595 [QCT64584.1]; E1951_14000 (GtfA) [QCT66667.1]; E1951_00285 [QCT64178.1]; E1951_00455 [QCT64209.1]; E1951_00440 [QCT64206.1]
GT8 (1): E1951_13995 (GtfB) [QCT66666.1]
GT26 (1): E1951_03025 [QCT64660.1]
GT28 (2): E1951_05070 [QCT65036.1]; E1951_07195 [QCT65432.1]
GT51 (3): E1951_10075 [QCT65959.1]; E1951_07365 [QCT65465.1]; E1951_09150 [QCT65803.1]
GT119 (2): E1951_05600 [QCT65136.1]; E1951_10845 [QCT66098.1]
PL8 (1): E1951_11500 (HysA) [QCT66214.1]
CE4 (1): E1951_14100 (IcaB) [QCT66685.1]
CE9 (1): E1951_03375 (NagA) [QCT64725.1]
CBM50 (4): E1951_06320 [QCT65272.1]; E1951_03685 [QCT64784.1]; E1951_07535 (EbpS) [QCT65498.1]; E1951_00175 (SpA) [QCT64156.1]
CBM50+CBM50 (1): E1951_03175 [QCT64690.1]
CBM50+CBM50+CBM50 (1): E1951_01985 (AaA) [QCT64479.1]